Starch and sucrose metabolism - Clostridium pasteurianum DSM 525 = ATCC 6013
KEGG pathway cpat00500
Organism: Clostridium pasteurianum DSM 525 = ATCC 6013 (Prokaryotes > Bacteria > Clostridia > Clostridium)
Derived from the reference map by orthology, which does not show that the pathway is active here.
Class: Metabolism > Carbohydrate metabolism

Glycogen biosynthesis, glucose-1P => glycogen/starch (module M00854, complete in this genome)
Step 1: D-Glucose 1-phosphate => UDP-glucose. UTP + D-Glucose 1-phosphate <=> Diphosphate + UDP-glucose (R00289, EC 2.7.7.9). Catalysed by UTP--glucose-1-phosphate uridylyltransferase: gtaB1 (CLPA_c07960), gtaB2 (CLPA_c16950).
Step 2: UDP-glucose => Amylose. Reaction R00292. No gene is listed for this step.
Step 3: From the substrate of step 1: D-Glucose 1-phosphate => ADP-glucose. ATP + D-Glucose 1-phosphate <=> Diphosphate + ADP-glucose (R00948, EC 2.7.7.27). Catalysed by glucose-1-phosphate adenylyltransferase: glgC (CLPA_c21720), glgD (CLPA_c21730).
Step 4: ADP-glucose => Amylose. ADP-glucose + Amylose <=> ADP + Amylose (R02421, EC 2.4.1.21). Catalysed by starch synthase: glgA (CLPA_c21740).
Step 5: Amylose <=> Starch (R02110, EC 2.4.1.18). Catalysed by 1,4-alpha-glucan branching enzyme: CLPA_c16350.

Glycogen degradation, glycogen => glucose-6P (module M00855, partly present)
Step 1: Starch => D-Glucose 1-phosphate. Starch + Orthophosphate <=> Amylose + D-Glucose 1-phosphate (R02111, EC 2.4.1.1). Catalysed by glycogen phosphorylase: glgP (CLPA_c21610); pullulanase: amyX (CLPA_c13310).
Step 2: D-Glucose 1-phosphate <=> D-Glucose 6-phosphate (R08639, EC 5.4.2.2). Catalysed by phosphoglucomutase: pgcA1 (CLPA_c16930).

Further reactions
  D-Glucose 1-phosphate => CDP-glucose. CTP + D-Glucose 1-phosphate <=> Diphosphate + CDP-glucose (R00956, EC 2.7.7.33). Catalysed by glucose-1-phosphate cytidylyltransferase: CLPA_c07770.
  D-Glucose => D-Glucose 6-phosphate. ATP + D-Glucose <=> ADP + D-Glucose 6-phosphate (R00299, EC 2.7.1.2). Catalysed by glucokinase: glcK (CLPA_c31900).
  D-Glucose 6-phosphate <=> D-Fructose 6-phosphate (R00771, EC 5.3.1.9). Catalysed by glucose-6-phosphate isomerase: pgi1 (CLPA_c28800), pgi2 (CLPA_c36040).
  alpha,alpha'-Trehalose 6-phosphate => D-Glucose + D-Glucose 6-phosphate. H2O + alpha,alpha'-Trehalose 6-phosphate <=> D-Glucose + D-Glucose 6-phosphate (R00837, EC 3.2.1.122, 3.2.1.93). Catalysed by trehalose-6-phosphate hydrolase: treA (CLPA_c03690); maltose-6'-phosphate glucosidase: malH (CLPA_c18900), pagL2 (CLPA_c31990).
  alpha,alpha-Trehalose => alpha,alpha'-Trehalose 6-phosphate. alpha,alpha-Trehalose + Protein N(pi)-phospho-L-histidine <=> alpha,alpha'-Trehalose 6-phosphate + Protein histidine (R02780, EC 2.7.1.201). Catalysed by sugar PTS system EIIA component: crr1 (CLPA_c01230), ptsG2 (CLPA_c18920), crr2 (CLPA_c20200), CLPA_c32550; trehalose PTS system EIIBC or EIIBCA component: treP (CLPA_c03700).
  6-Phospho-beta-D-glucosyl-(1,4)-D-glucose => D-Glucose 6-phosphate + D-Glucose. 6-Phospho-beta-D-glucosyl-(1,4)-D-glucose + H2O <=> D-Glucose + D-Glucose 6-phosphate (R00839, EC 3.2.1.86). Catalysed by 6-phospho-beta-glucosidase: abgA (CLPA_c31290).
  Starch <=> Dextrin + Maltose (R02112, EC 3.2.1.133). Catalysed by cyclomaltodextrinase / maltogenic alpha-amylase / neopullulanase: CLPA_c20180.
  Maltose => D-Glucose. Maltose + H2O <=> 2 D-Glucose (R00028, EC 3.2.1.20). Catalysed by alpha-glucosidase: malL3 (CLPA_c31640), CLPA_c31690, CLPA_c31820.
  Maltose => Maltose 6'-phosphate. Protein N(pi)-phospho-L-histidine + Maltose <=> Protein histidine + Maltose 6'-phosphate (R04111, EC 2.7.1.208). Catalysed by alpha-glucoside PTS system EIICB component: aglA (CLPA_c18890), malP (CLPA_c32010); sugar PTS system EIIA component: crr1, ptsG2, crr2, CLPA_c32550.
  Maltose 6'-phosphate => D-Glucose + D-Glucose 6-phosphate. H2O + Maltose 6'-phosphate <=> D-Glucose + D-Glucose 6-phosphate (R00838, EC 3.2.1.122). Catalysed by maltose-6'-phosphate glucosidase: malH, pagL2.
  Dextrin => D-Glucose. Dextrin + H2O <=> D-Glucose + Dextrin (R01791, EC 3.2.1.10). Catalysed by oligo-1,6-glucosidase: malL1 (CLPA_c03550), malL5 (CLPA_c18070), malL2 (CLPA_c31850), malL4 (CLPA_c31920).
  Cyclomaltodextrin => Maltodextrin. Cyclomaltodextrin + H2O <=> Maltodextrin (R03122, EC 3.2.1.54). Catalysed by cyclomaltodextrinase / maltogenic alpha-amylase / neopullulanase: CLPA_c20180.
  Maltodextrin => Maltose. Maltodextrin + H2O <=> Maltose (R11262, EC 3.2.1.133). Catalysed by cyclomaltodextrinase / maltogenic alpha-amylase / neopullulanase: CLPA_c20180.
  Sucrose => D-Glucose + D-Fructose. Sucrose + H2O <=> D-Fructose + D-Glucose (R00801, EC 3.2.1.10, 3.2.1.20, 3.2.1.26). Catalysed by oligo-1,6-glucosidase: malL1, malL5, malL2, malL4; alpha-glucosidase: malL3, CLPA_c31690, CLPA_c31820; beta-fructofuranosidase: sacA1 (CLPA_c29820), sacA2 (CLPA_c34220).
  D-Fructose => D-Fructose 6-phosphate. ATP + D-Fructose <=> ADP + D-Fructose 6-phosphate (R00760, EC 2.7.1.4). Catalysed by fructokinase: CLPA_c32860.
  Sucrose <=> D-Fructose + D-Glucose 1-phosphate. Sucrose + Orthophosphate <=> D-Fructose + D-Glucose 1-phosphate (R00803, EC 2.4.1.7). Catalysed by sucrose phosphorylase: CLPA_c31660.
  Sucrose => Sucrose 6-phosphate. Sucrose + Protein N(pi)-phospho-L-histidine <=> Sucrose 6-phosphate + Protein histidine (R00811, EC 2.7.1.211). Catalysed by sucrose PTS system EIIBCA or EIIBC component: scrA (CLPA_c29830).
  Sucrose 6-phosphate => D-Fructose + D-Glucose 6-phosphate. Sucrose 6-phosphate + H2O <=> D-Fructose + D-Glucose 6-phosphate (R03921, EC 3.2.1.26). Catalysed by beta-fructofuranosidase: sacA1, sacA2.
  Isomaltose => D-Glucose. Isomaltose + H2O <=> alpha-D-Glucose + D-Glucose (R01718, EC 3.2.1.10). Catalysed by oligo-1,6-glucosidase: malL1, malL5, malL2, malL4.
  Sucrose => Levan + D-Glucose. D-Glucose + Levan <=> Sucrose + Levan (R05140, EC 2.4.1.10). Catalysed by levansucrase: sacB1 (CLPA_c03870), sacB2 (CLPA_c05690), sacB3 (CLPA_c06780), lsc (CLPA_c10840).
  Levan <=> Levanbiose (R11311, EC 3.2.1.65). Catalysed by levanase: levB1 (CLPA_c03880), levB2 (CLPA_c04120).

Modules complete in this genome
  Glycogen biosynthesis, glucose-1P => glycogen/starch (M00854)
